5-phospho-alpha-D-ribose 1-diphosphate biosynthesis in Ophiophagus hannah

Class: Metabolic intermediate biosynthesis. Proteins placed by automatic annotation (unreviewed entries).

Other members. Genes: PRPS1 (L345_04484, V8P6N2)
